A KEGG organism pathway
Organism: Hoeflea sp. IMCC20628 (Prokaryotes > Bacteria > Alphaproteobacteria > Hoeflea)
The steps and any description are KEGG's general ones. This genome's genes are matched to them by orthology.

Reaction sequence 1
Step 1: Uracil <=> 5,6-Dihydrouracil. 5,6-Dihydrouracil + NAD+ <=> Uracil + NADH + H+ (R00977, EC 1.3.1.1). Catalysed by dihydropyrimidine dehydrogenase (NAD+) subunit PreT: IMCC20628_00590; dihydropyrimidine dehydrogenase (NAD+) subunit PreA: IMCC20628_00589.
Step 2: 5,6-Dihydrouracil <=> 3-Ureidopropionate. 5,6-Dihydrouracil + H2O <=> 3-Ureidopropionate (R02269, EC 3.5.2.2). Catalysed by dihydropyrimidinase: IMCC20628_00575.
Step 3: 3-Ureidopropionate => beta-Alanine. 3-Ureidopropionate + H2O <=> beta-Alanine + CO2 + Ammonia (R00905, EC 3.5.1.6). Catalysed by beta-ureidopropionase / N-carbamoyl-L-amino-acid hydrolase: IMCC20628_00577.
Step 4: New starting compound: Thymine <=> (R)-5,6-Dihydrothymine. (R)-5,6-Dihydrothymine + NAD+ <=> Thymine + NADH + H+ (R11026, EC 1.3.1.1). Catalysed by dihydropyrimidine dehydrogenase (NAD+) subunit PreT: IMCC20628_00590; dihydropyrimidine dehydrogenase (NAD+) subunit PreA: IMCC20628_00589.
Step 5: (R)-5,6-Dihydrothymine <=> (R)-3-Ureidoisobutyrate. (R)-5,6-Dihydrothymine + H2O <=> (R)-3-Ureidoisobutyrate (R03055, EC 3.5.2.2). Catalysed by dihydropyrimidinase: IMCC20628_00575.
Step 6: (R)-3-Ureidoisobutyrate => (R)-3-Amino-2-methylpropanoate. (R)-3-Ureidoisobutyrate + H2O <=> (R)-3-Amino-2-methylpropanoate + CO2 + Ammonia (R04666, EC 3.5.1.6). Catalysed by beta-ureidopropionase / N-carbamoyl-L-amino-acid hydrolase: IMCC20628_00577.

Reaction sequence 2
Step 1: UMP <=> UDP. ATP + UMP <=> ADP + UDP (R00158, EC 2.7.4.22). Catalysed by uridylate kinase: IMCC20628_02132.
Step 2: UDP <=> UTP. ATP + UDP <=> ADP + UTP (R00156, EC 2.7.4.6). Catalysed by nucleoside-diphosphate kinase: IMCC20628_02439.
Step 3: UTP => CTP. ATP + UTP + Ammonia <=> ADP + Orthophosphate + CTP (R00571, EC 6.3.4.2). Catalysed by CTP synthase: IMCC20628_02103. Alternatively: ATP + UTP + L-Glutamine + H2O <=> ADP + Orthophosphate + CTP + L-Glutamate (R00573, EC 6.3.4.2). Catalysed by CTP synthase: IMCC20628_02103.
Step 4: CTP <=> CDP. ATP + CDP <=> ADP + CTP (R00570, EC 2.7.4.6). Catalysed by nucleoside-diphosphate kinase: IMCC20628_02439.

Reaction sequence 3
Step 1: L-Glutamine => Carbamoyl phosphate. 2 ATP + L-Glutamine + HCO3- + H2O <=> 2 ADP + Orthophosphate + L-Glutamate + Carbamoyl phosphate (R00575, EC 6.3.5.5). Catalysed by carbamoyl-phosphate synthase large subunit: IMCC20628_00757; carbamoyl-phosphate synthase small subunit: IMCC20628_00771.
Step 2: Carbamoyl phosphate => N-Carbamoyl-L-aspartate. Carbamoyl phosphate + L-Aspartate <=> Orthophosphate + N-Carbamoyl-L-aspartate (R01397, EC 2.1.3.2). Catalysed by aspartate carbamoyltransferase catalytic subunit: IMCC20628_02307.
Step 3: N-Carbamoyl-L-aspartate <=> (S)-Dihydroorotate. (S)-Dihydroorotate + H2O <=> N-Carbamoyl-L-aspartate (R01993, EC 3.5.2.3). Catalysed by dihydroorotase: IMCC20628_00083, IMCC20628_02308, IMCC20628_03667.
Step 4: (S)-Dihydroorotate <=> Orotate. (S)-Dihydroorotate + Quinone <=> Orotate + Hydroquinone (R01868, EC 1.3.5.2). Catalysed by dihydroorotate dehydrogenase: IMCC20628_03614.
Step 5: Orotate + 5-Phospho-alpha-D-ribose 1-diphosphate <=> Orotidine 5'-phosphate. Orotidine 5'-phosphate + Diphosphate <=> Orotate + 5-Phospho-alpha-D-ribose 1-diphosphate (R01870, EC 2.4.2.10). Catalysed by orotate phosphoribosyltransferase: IMCC20628_03666.
Step 6: Orotidine 5'-phosphate => UMP. Orotidine 5'-phosphate <=> UMP + CO2 (R00965, EC 4.1.1.23). Catalysed by orotidine-5'-phosphate decarboxylase: IMCC20628_04151.

Reaction sequence 4
Step 1: UDP => dUDP. dUDP + Thioredoxin disulfide + H2O <=> Thioredoxin + UDP (R02018, EC 1.17.4.1). Catalysed by ribonucleoside-diphosphate reductase alpha chain: IMCC20628_01699.
Step 2: dUDP <=> dUTP. ATP + dUDP <=> ADP + dUTP (R02331, EC 2.7.4.6). Catalysed by nucleoside-diphosphate kinase: IMCC20628_02439.
Step 3: dUTP => dUMP. dUTP + H2O <=> dUMP + Diphosphate (R02100, EC 3.6.1.23). Catalysed by dUTP diphosphatase: IMCC20628_03826.
Step 4: dUMP => dTMP. dUMP + 5,10-Methylenetetrahydrofolate <=> Dihydrofolate + dTMP (R02101, EC 2.1.1.45). Catalysed by thymidylate synthase: IMCC20628_02607.
Step 5: dTMP => dTDP. ATP + dTMP <=> ADP + dTDP (R02094, EC 2.7.4.9). Catalysed by dTMP kinase: IMCC20628_02006.
Step 6: dTDP <=> dTTP. ATP + dTDP <=> ADP + dTTP (R02093, EC 2.7.4.6). Catalysed by nucleoside-diphosphate kinase: IMCC20628_02439.

Reaction sequence 5
Step 1: ADP => dADP. dADP + Thioredoxin disulfide + H2O <=> Thioredoxin + ADP (R02017, EC 1.17.4.1). Catalysed by ribonucleoside-diphosphate reductase alpha chain: IMCC20628_01699.
Step 2: dADP => dATP. ATP + dADP <=> ADP + dATP (R01137, EC 2.7.4.6). Catalysed by nucleoside-diphosphate kinase: IMCC20628_02439.
Step 3: New starting compound: GDP => dGDP. dGDP + Thioredoxin disulfide + H2O <=> GDP + Thioredoxin (R02019, EC 1.17.4.1). Catalysed by ribonucleoside-diphosphate reductase alpha chain: IMCC20628_01699.
Step 4: dGDP => dGTP. ATP + dGDP <=> ADP + dGTP (R01857, EC 2.7.4.6). Catalysed by nucleoside-diphosphate kinase: IMCC20628_02439.
Step 5: New starting compound: CDP => dCDP. dCDP + Thioredoxin disulfide + H2O <=> Thioredoxin + CDP (R02024, EC 1.17.4.1). Catalysed by ribonucleoside-diphosphate reductase alpha chain: IMCC20628_01699.
Step 6: dCDP <=> dCTP. ATP + dCDP <=> ADP + dCTP (R02326, EC 2.7.4.6). Catalysed by nucleoside-diphosphate kinase: IMCC20628_02439.
Step 7: New starting compound: UDP => dUDP. Reaction R02018 (IMCC20628_01699), as in step 1 of reaction sequence 4.
Step 8: dUDP <=> dUTP. Reaction R02331 (IMCC20628_02439), as in step 2 of reaction sequence 4.

Further reactions
  3-Oxopropanoate => 3-Hydroxypropanoate. 3-Hydroxypropanoate + NADP+ <=> 3-Oxopropanoate + NADPH + H+ (R09289, EC 1.1.1.-). Catalysed by 3-hydroxypropanoate dehydrogenase: IMCC20628_03231.
  Uracil => UMP. UMP + Diphosphate <=> Uracil + 5-Phospho-alpha-D-ribose 1-diphosphate (R00966, EC 2.4.2.9). Catalysed by uracil phosphoribosyltransferase: IMCC20628_04095.
  UMP => Uridine. UMP + H2O <=> Uridine + Orthophosphate (R00963, EC 3.1.3.5). Catalysed by 5'/3'-nucleotidase: 5'-nucleotidase (IMCC20628_01774); 5'-nucleotidase / UDP-sugar diphosphatase: IMCC20628_00376.
  Uracil <=> Pseudouridine 5'-phosphate. Uracil + D-Ribose 5-phosphate <=> Pseudouridine 5'-phosphate + H2O (R01055, EC 4.2.1.70). Catalysed by pseudouridylate synthase: IMCC20628_01570.
  dUMP => dUDP. ATP + dUMP <=> ADP + dUDP (R02098, EC 2.7.4.9). Catalysed by dTMP kinase: IMCC20628_02006.
  dUMP => Deoxyuridine. dUMP + H2O <=> Deoxyuridine + Orthophosphate (R02102, EC 3.1.3.5, 3.1.3.89). Catalysed by 5'/3'-nucleotidase: 5'-nucleotidase; 5'-nucleotidase: IMCC20628_01172; 5'-nucleotidase / UDP-sugar diphosphatase: IMCC20628_00376.
  Deoxyuridine => dUMP. ATP + Deoxyuridine <=> ADP + dUMP (R02099, EC 2.7.1.21). Catalysed by thymidine kinase: IMCC20628_00601.
  Deoxyuridine <=> Uracil. Deoxyuridine + Orthophosphate <=> Uracil + 2-Deoxy-D-ribose 1-phosphate (R02484, EC 2.4.2.4). Catalysed by thymidine phosphorylase: IMCC20628_04097.
  dTMP => Thymidine. dTMP + H2O <=> Thymidine + Orthophosphate (R01569, EC 3.1.3.5, 3.1.3.89). Catalysed by 5'/3'-nucleotidase: 5'-nucleotidase; 5'-nucleotidase: IMCC20628_01172; 5'-nucleotidase / UDP-sugar diphosphatase: IMCC20628_00376.
  Thymidine => dTMP. ATP + Thymidine <=> ADP + dTMP (R01567, EC 2.7.1.21). Catalysed by thymidine kinase: IMCC20628_00601.
  Thymidine <=> Thymine + 2-Deoxy-D-ribose 1-phosphate. Thymidine + Orthophosphate <=> Thymine + 2-Deoxy-D-ribose 1-phosphate (R01570, EC 2.4.2.4). Catalysed by thymidine phosphorylase: IMCC20628_04097.
  dTTP => dTMP. dTTP + H2O <=> dTMP + Diphosphate (R11323, EC 3.6.1.9, 3.6.1.-). Catalysed by nucleoside triphosphate diphosphatase: IMCC20628_01982; nucleoside triphosphate pyrophosphatase: IMCC20628_03562, IMCC20628_04226.
  UTP => UMP. UTP + H2O <=> UMP + Diphosphate (R00662, EC 3.6.1.9, 3.6.1.-). Catalysed by nucleoside triphosphate diphosphatase: IMCC20628_01982; nucleoside triphosphate pyrophosphatase: IMCC20628_03562, IMCC20628_04226.
  CTP => CMP. CTP + H2O <=> CMP + Diphosphate (R00515, EC 3.6.1.9, 3.6.1.-). Catalysed by nucleoside triphosphate diphosphatase: IMCC20628_01982; nucleoside triphosphate pyrophosphatase: IMCC20628_03562, IMCC20628_04226.
  Cytosine => Uracil. Cytosine + H2O <=> Uracil + Ammonia (R00974, EC 3.5.4.1). Catalysed by cytosine/creatinine deaminase: IMCC20628_00279, IMCC20628_01957.
  CMP => Cytidine. CMP + H2O <=> Cytidine + Orthophosphate (R00511, EC 3.1.3.5). Catalysed by 5'/3'-nucleotidase: 5'-nucleotidase; 5'-nucleotidase / UDP-sugar diphosphatase: IMCC20628_00376.
  CMP <=> CDP. ATP + CMP <=> ADP + CDP (R00512, EC 2.7.4.25). Catalysed by CMP/dCMP kinase: IMCC20628_04020.
  dCMP => Deoxycytidine. dCMP + H2O <=> Deoxycytidine + Orthophosphate (R01664, EC 3.1.3.5, 3.1.3.89). Catalysed by 5'/3'-nucleotidase: 5'-nucleotidase; 5'-nucleotidase: IMCC20628_01172; 5'-nucleotidase / UDP-sugar diphosphatase: IMCC20628_00376.
  dCMP <=> dCDP. ATP + dCMP <=> ADP + dCDP (R01665, EC 2.7.4.25). Catalysed by CMP/dCMP kinase: IMCC20628_04020.
  2'-Deoxy-5-hydroxymethylcytidine-5'-diphosphate => 2'-Deoxy-5-hydroxymethylcytidine-5'-triphosphate. 2'-Deoxy-5-hydroxymethylcytidine-5'-diphosphate + ATP <=> 2'-Deoxy-5-hydroxymethylcytidine-5'-triphosphate + ADP (R00139, EC 2.7.4.6). Catalysed by nucleoside-diphosphate kinase: IMCC20628_02439.
  Deoxycytidine => Deoxyuridine. Deoxycytidine + H2O <=> Deoxyuridine + Ammonia (R02485, EC 3.5.4.5). Catalysed by cytidine deaminase: IMCC20628_04101.
  dCTP => dUTP. dCTP + H2O <=> dUTP + Ammonia (R02325, EC 3.5.4.13). Catalysed by dCTP deaminase: IMCC20628_03641.
  Cytidine => Uridine. Cytidine + H2O <=> Uridine + Ammonia (R01878, EC 3.5.4.5). Catalysed by cytidine deaminase: IMCC20628_04101.
  5-Methylcytosine => Thymine. 5-Methylcytosine + H2O <=> Thymine + Ammonia (R01411, EC 3.5.4.1). Catalysed by cytosine/creatinine deaminase: IMCC20628_00279, IMCC20628_01957.
  2',3'-Cyclic UMP => 3'-UMP. 2',3'-Cyclic UMP + H2O <=> 3'-UMP (R03538, EC 3.1.4.16). Catalysed by 2',3'-cyclic-nucleotide 2'-phosphodiesterase / 3'-nucleotidase: IMCC20628_01731; 2',3'-cyclic-nucleotide 2'-phosphodiesterase: IMCC20628_00426.
  3'-UMP => Uridine. 3'-UMP + H2O <=> Uridine + Orthophosphate (R01877, EC 3.1.3.6). Catalysed by 2',3'-cyclic-nucleotide 2'-phosphodiesterase / 3'-nucleotidase: IMCC20628_01731; 5'/3'-nucleotidase: 5'-nucleotidase.
  2',3'-Cyclic CMP => 3'-CMP. 2',3'-Cyclic CMP + H2O <=> 3'-CMP (R03929, EC 3.1.4.16). Catalysed by 2',3'-cyclic-nucleotide 2'-phosphodiesterase / 3'-nucleotidase: IMCC20628_01731; 2',3'-cyclic-nucleotide 2'-phosphodiesterase: IMCC20628_00426.
  3'-CMP => Cytidine. 3'-CMP + H2O <=> Cytidine + Orthophosphate (R02370, EC 3.1.3.6). Catalysed by 2',3'-cyclic-nucleotide 2'-phosphodiesterase / 3'-nucleotidase: IMCC20628_01731; 5'/3'-nucleotidase: 5'-nucleotidase.

Compounds on the reference map, across all species
UDP; DNA; RNA; CMP; CTP; L-Glutamine; UTP; Urea; beta-Alanine; UMP; Uracil; CDP; 5-Phospho-alpha-D-ribose 1-diphosphate; Carbamoyl phosphate; Thymine; Thymidine; 3-Oxopropanoate; dCMP; Orotate; Uridine; (S)-Dihydroorotate; dTDP; dTMP; dUMP; Cytosine; Malonate; 5,6-Dihydrouracil; N-Carbamoyl-L-aspartate; dCTP; dTTP; dUTP; Cytidine; Deoxyuridine; 2-Deoxy-D-ribose 1-phosphate; dCDP; Barbiturate; Deoxycytidine; 3',5'-Cyclic CMP; 3-Hydroxypropanoate; Orotidine 5'-phosphate; Pseudouridine 5'-phosphate; (R)-3-Amino-2-methylpropanoate; dUDP; 3'-UMP; Carbamate; Pseudouridine; Methylmalonate; 2',3'-Cyclic CMP; 2',3'-Cyclic UMP; 5-Methylcytosine; 3-Ureidopropionate; 5-Hydroxymethyldeoxycytidylate; 5-Methylbarbiturate; 3'-CMP; P1,P4-Bis(5'-uridyl) tetraphosphate; 2'-Deoxy-5-hydroxymethylcytidine-5'-diphosphate; 2'-Deoxy-5-hydroxymethylcytidine-5'-triphosphate; 3-Oxo-3-ureidopropanoate; (Z)-3-Ureidoacrylate peracid; (Z)-3-Peroxyaminoacrylate; Aminoacrylate; Ureidoacrylate; 3-Oxo-3-ureidoisobutyrate; (R)-5,6-Dihydrothymine; (R)-3-Ureidoisobutyrate; 3',5'-Cyclic UMP

The pathway described above: Pyrimidine metabolism - Hoeflea sp. IMCC20628
KEGG pathway hoe00240
Class: Metabolism > Nucleotide metabolism

Modules complete in this genome
  Pyrimidine degradation, uracil => beta-alanine, thymine => 3-aminoisobutanoate (M00046)
  Pyrimidine ribonucleotide biosynthesis, UMP => UDP/UTP,CDP/CTP (M00052)

Related pathways
  Pentose phosphate pathway; Arginine biosynthesis; Alanine, aspartate and glutamate metabolism; Valine, leucine and isoleucine degradation; beta-Alanine metabolism
